One subsystem of EMBL GEMs Francisella persica ATCC VR 331, a genome-scale metabolic model of Francisella persica ATCC VR 331: 11 reactions and 9 genes.
The model file names no subsystems; reactions are grouped by the subsystem or pathway that their identifiers have in BiGG, VMH, KEGG or MetaCyc, so a group may be only a fragment of its pathway.

1. 3-deoxy-D-arabino-heptulosonate 7-phosphate synthetase, EC 2.5.1.54
   D-Erythrose 4-phosphate + H2O + Phosphoenolpyruvate => 2-Dehydro-3-deoxy-D-arabino-heptonate 7-phosphate + Phosphate  (cytosol)
   Genes: WP_064461736.1

2. 3-dehydroquinate synthase, EC 4.2.3.4
   2-Dehydro-3-deoxy-D-arabino-heptonate 7-phosphate => 3-Dehydroquinate + Phosphate  (cytosol)
   Genes: WP_064461057.1

3. 3-dehydroquinate dehydratase, irreversible, EC 4.2.1.10
   3-Dehydroquinate => 3-Dehydroshikimate + H2O  (cytosol)
   Genes: WP_064461142.1

4. Shikimate dehydrogenase, EC 1.1.1.282
   3-Dehydroshikimate + H+ + NADPH <=> NADP+ + Shikimate  (cytosol)
   Genes: WP_064461572.1

5. Shikimate kinase, EC 2.7.1.71
   ATP + Shikimate => ADP + H+ + Shikimate 5-phosphate  (cytosol)
   Genes: WP_064461058.1

6. 3-phosphoshikimate 1-carboxyvinyltransferase, EC 2.5.1.19
   Phosphoenolpyruvate + Shikimate 5-phosphate <=> 5-O-(1-Carboxyvinyl)-3-phosphoshikimate + Phosphate  (cytosol)
   Genes: WP_064461075.1

7. Chorismate synthase, EC 4.2.3.5
   5-O-(1-Carboxyvinyl)-3-phosphoshikimate => Chorismate + Phosphate  (cytosol)
   Genes: WP_064461370.1

8. Chorismate mutase, EC 5.4.99.5
   Chorismate => Prephenate  (cytosol)
   Genes: WP_064461392.1

9. Prephenate dehydratase, EC 4.2.1.91
   H+ + Prephenate => CO2 + H2O + Phenylpyruvate  (cytosol)

10. Phenylalanine transaminase, EC 2.6.1.9
   2-Oxoglutarate + L-Phenylalanine <=> L-Glutamate + Phenylpyruvate  (cytosol)
   Genes: WP_064461066.1

11. Tyrosine transaminase, EC 2.6.1.1, 2.6.1.5, 2.6.1.57
   2-Oxoglutarate + L-Tyrosine <=> 3-(4-Hydroxyphenyl)pyruvate + L-Glutamate  (cytosol)
   Genes: WP_064461066.1

Genes: WP_064461392.1, WP_064461370.1, WP_064461736.1, WP_064461057.1, WP_064461142.1, WP_064461066.1, WP_064461075.1, WP_064461572.1, WP_064461058.1

Subsystem: Tyrosine, Tryptophan, and Phenylalanine Metabolism